MapMan bin: Protein biosynthesis > organelle machinery > plastidial ribosome > large ribosomal subunit proteome > component psRPL28
Species: Medicago truncatula
Database: MapMan bin assignment (PLAZA 5.0)
Identifier: 17.7.2.1.24
Parent bin: Protein biosynthesis > organelle machinery > plastidial ribosome > large ribosomal subunit proteome

Genes assigned to this bin (1):
- Medtr1g041320
